Pathway: D-Amino acid metabolism - Draconibacterium halophilum
KEGG pathway drc00470
Organism: Draconibacterium halophilum (Prokaryotes > Bacteria > Bacteroidota > Draconibacterium)
Derived from the reference map by orthology, which does not show that the pathway is active here.
Class: Metabolism > Metabolism of other amino acids

Reactions:
* D-Ornithine <=> 5-Amino-2-oxopentanoic acid. D-Ornithine + 2-Oxo acid <=> 5-Amino-2-oxopentanoic acid + D-Amino acid (R02459, EC 2.6.1.21). Catalysed by D-alanine transaminase: dat (G0Q07_11625).
* D-Arginine <=> 5-Guanidino-2-oxopentanoate. D-Arginine + 2-Oxo acid <=> 5-Guanidino-2-oxopentanoate + D-Amino acid (R02924, EC 2.6.1.21). Catalysed by D-alanine transaminase: dat.
* L-Alanine <=> D-Alanine (R00401, EC 5.1.1.1). Catalysed by Alr-MurF fusion protein: G0Q07_05950.
* D-Alanine <=> Pyruvate. D-Alanine + 2-Oxoglutarate <=> Pyruvate + D-Glutamate (R01148, EC 2.6.1.21). Catalysed by D-alanine transaminase: dat.
* D-Alanine => D-Alanyl-D-alanine. ATP + 2 D-Alanine <=> ADP + Orthophosphate + D-Alanyl-D-alanine (R01150, EC 6.3.2.4). Catalysed by D-alanine-D-alanine ligase: G0Q07_06005, G0Q07_09940.
* D-Alanine <=> Pyruvate. D-Amino acid + Pyruvate <=> 2-Oxo acid + D-Alanine (R01344, EC 2.6.1.21). Catalysed by D-alanine transaminase: dat.
* L-Aspartate <=> D-Aspartate (R00491, EC 5.1.1.13). Catalysed by aspartate racemase: G0Q07_09265.
* D-Glutamate => UDP-N-acetylmuramoyl-L-alanyl-D-glutamate. ATP + UDP-N-acetylmuramoyl-L-alanine + D-Glutamate <=> ADP + Orthophosphate + UDP-N-acetylmuramoyl-L-alanyl-D-glutamate (R02783, EC 6.3.2.9). Catalysed by UDP-N-acetylmuramoylalanine--D-glutamate ligase: murD (G0Q07_18160).
* N-Acetyl-D-glutamate <=> N-Acetyl-L-glutamate (R13097, EC 5.1.1.25). Catalysed by L-Ala-D/L-Glu epimerase / N-acetyl-D-glutamate racemase: G0Q07_09070, G0Q07_09145.
* L-Glutamate <=> D-Glutamate (R00260, EC 5.1.1.3). Catalysed by glutamate racemase: murI (G0Q07_13165).
* D-Phenylalanine <=> Phenylpyruvate. D-Phenylalanine + 2-Oxoglutarate <=> Phenylpyruvate + D-Glutamate (R01582, EC 2.6.1.21). Catalysed by D-alanine transaminase: dat.
* LL-2,6-Diaminoheptanedioate <=> meso-2,6-Diaminoheptanedioate (R02735, EC 5.1.1.7). Catalysed by diaminopimelate epimerase: G0Q07_03910.
* meso-2,6-Diaminoheptanedioate => L-Lysine. meso-2,6-Diaminoheptanedioate <=> L-Lysine + CO2 (R00451, EC 4.1.1.20). Catalysed by diaminopimelate decarboxylase: lysA (G0Q07_03620).
* D-Lysine => 6-Amino-2-oxohexanoate. D-Lysine + 2-Oxo acid <=> 6-Amino-2-oxohexanoate + D-Amino acid (R02851, EC 2.6.1.21). Catalysed by D-alanine transaminase: dat.

Compounds on the reference map, across all species:
Pyruvate; L-Glutamate; 2-Oxoglutarate; Oxaloacetate; Glycine; L-Alanine; L-Lysine; L-Aspartate; L-Arginine; L-Glutamine; L-Serine; L-Methionine; L-Ornithine; L-Phenylalanine; Acetaldehyde; L-Cysteine; D-Alanine; Putrescine; L-Histidine; L-Proline; Phenylpyruvate; L-Threonine; D-Glutamate; D-Aspartate; 5-Aminopentanoate; 2,5-Dioxopentanoate; D-Ornithine; N-Acetyl-L-glutamate; LL-2,6-Diaminoheptanedioate; meso-2,6-Diaminoheptanedioate; UDP-N-acetylmuramoyl-L-alanyl-D-glutamate; D-Lysine; D-Serine; D-Proline; D-Arginine; D-Cysteine; D-Glutamine; D-Threonine; D-Methionine; D-Alanyl-D-alanine; 5-Amino-2-oxopentanoic acid; Hydroxyproline; 4-Methylthio-2-oxobutanoic acid; Bacitracin; Cadaverine; D-Lombricine; 5-Oxo-D-proline; D-Phenylalanine; N-Phospho-D-lombricine; 6-Amino-2-oxohexanoate; 2-Amino-4-oxopentanoic acid; cis-4-Hydroxy-D-proline; 1-Pyrroline-2-carboxylate; 5-Guanidino-2-oxopentanoate; 5-D-Glutamyl-D-glutamyl-peptide; (2R,4S)-2,4-Diaminopentanoate; O-D-Alanyl-poly(ribitol phosphate); 1-Pyrroline-4-hydroxy-2-carboxylate; D-Alanyl-alanyl-poly(glycerolphosphate); (2R,5S)-2,5-Diaminohexanoate; N-Acetyl-D-phenylalanine; 2-Amino-5-oxohexanoate; Linatine; 2-Oxo-4-hydroxy-5-aminovalerate; Pyrrole-2-carboxylate; D-Histidine; Staphylopine; (2S)-2-Amino-4-{[(1R)-1-carboxy-2-(1H-imidazol-4-yl)ethyl]amino}butanoate; N-Acetyl-D-glutamate

Related pathways:
* Glycolysis / Gluconeogenesis; Citrate cycle (TCA cycle); Alanine, aspartate and glutamate metabolism; Glycine, serine and threonine metabolism; Cysteine and methionine metabolism; Lysine biosynthesis; Lysine degradation; Arginine and proline metabolism; Histidine metabolism; Phenylalanine metabolism; Peptidoglycan biosynthesis; Pyruvate metabolism
